IMP biosynthesis via salvage pathway in Prauserella sediminis

Class: Purine metabolism. Proteins placed by automatic annotation (unreviewed entries).

Sub-pathway: IMP from hypoxanthine
Step 1 of 1: hypoxanthine phosphoribosyltransferase (EC 2.4.2.8). Genes: FB384_002212 (A0A839XQW2)
  IMP + diphosphate = hypoxanthine + 5-phospho-alpha-D-ribose 1-diphosphate [RHEA:17973]
  GMP + diphosphate = guanine + 5-phospho-alpha-D-ribose 1-diphosphate [RHEA:25424]
